Organism: Parvularcula bermudensis HTCC2503. Proteins placed by automatic annotation (unreviewed entries).

Sub-pathway: CoA from (R)-pantothenate
Step 1 of 5: pantothenate kinase (EC 2.7.1.33). Genes: coaX (PB2503_11789, E0TDV3)
  (R)-pantothenate + ATP = (R)-4'-phosphopantothenate + ADP + H(+) [RHEA:16373]
Step 3 of 5: phosphopantothenoylcysteine decarboxylase (EC 4.1.1.36); phosphopantothenate--cysteine ligase (CTP) (EC 6.3.2.5). Genes: coaBC (PB2503_04627, E0TF82)
  N-[(R)-4-phosphopantothenoyl]-L-cysteine + H(+) = (R)-4'-phosphopantetheine + CO2 [RHEA:16793]
  (R)-4'-phosphopantothenate + L-cysteine + CTP = N-[(R)-4-phosphopantothenoyl]-L-cysteine + CMP + diphosphate + H(+) [RHEA:19397]
Step 4 of 5: pantetheine-phosphate adenylyltransferase (EC 2.7.7.3). Genes: coaD (PB2503_10239, E0TFY0)
  (R)-4'-phosphopantetheine + ATP + H(+) = 3'-dephospho-CoA + diphosphate [RHEA:19801]
Step 5 of 5: dephospho-CoA kinase (EC 2.7.1.24). Genes: coaE (PB2503_04372, E0TER6)
  3'-dephospho-CoA + ATP = ADP + CoA + H(+) [RHEA:18245]

Pathway: coenzyme A biosynthesis (cofactor biosynthesis) in Parvularcula bermudensis HTCC2503.
